Tetrahydrofolate interconversion in Allobosea psychrotolerans

Class: One-carbon metabolism. Proteins placed by automatic annotation (unreviewed entries).

Member: glycine hydroxymethyltransferase (EC 2.1.2.1); D-alanine 2-hydroxymethyltransferase (EC 2.1.2.7). Genes: glyA (CYD53_10771, A0A2S4M972)
  (6R)-5,10-methylene-5,6,7,8-tetrahydrofolate + glycine + H2O = (6S)-5,6,7,8-tetrahydrofolate + L-serine [RHEA:15481]
  (6R)-5,10-methylene-5,6,7,8-tetrahydrofolate + D-alanine + H2O = 2-methylserine + (6S)-5,6,7,8-tetrahydrofolate [RHEA:10064]
Member: methylenetetrahydrofolate reductase (NADH) (EC 1.5.1.54); methylenetetrahydrofolate reductase [NAD(P)H] (EC 1.5.1.20). Genes: CYD53_101471 (A0A2S4MQ89)
  (6S)-5-methyl-5,6,7,8-tetrahydrofolate + NAD(+) = (6R)-5,10-methylene-5,6,7,8-tetrahydrofolate + NADH + H(+) [RHEA:19821]
Member: formate--tetrahydrofolate ligase (EC 6.3.4.3). Genes: fhs (CYD53_10115, A0A2S4MPD3)
  (6S)-5,6,7,8-tetrahydrofolate + formate + ATP = (6R)-10-formyltetrahydrofolate + ADP + phosphate [RHEA:20221]
Member: methylenetetrahydrofolate dehydrogenase (NADP(+)) (EC 1.5.1.5); methenyltetrahydrofolate cyclohydrolase (EC 3.5.4.9). Genes: folD (CYD53_106150, A0A2S4MBJ4)
  (6R)-5,10-methylene-5,6,7,8-tetrahydrofolate + NADP(+) = (6R)-5,10-methenyltetrahydrofolate + NADPH [RHEA:22812]
  (6R)-5,10-methenyltetrahydrofolate + H2O = (6R)-10-formyltetrahydrofolate + H(+) [RHEA:23700]
